Organism: Manihot esculenta
Source: PlantRegMap
Method: promoter motif matches that lie in conserved elements or pass the FunTFBS conservation filter

Targets with a functional binding site (FunTFBS) (18):
Manes.03G175700, Manes.03G175800, Manes.04G163400, Manes.05G138600, Manes.05G200000, Manes.09G138200, Manes.11G012800, Manes.12G003900, Manes.13G126200, Manes.15G030800, Manes.15G063900, Manes.15G090000, Manes.15G140400, Manes.16G028100, Manes.16G040200, Manes.16G115200, Manes.17G111400, Manes.18G015400

Targets with a motif in a conserved element (90):
Manes.14G024400, Manes.02G153000, Manes.14G104300, Manes.06G096100, Manes.11G146900, Manes.16G034800, Manes.13G138500, Manes.10G088800, Manes.13G108700, Manes.06G127300, Manes.03G086500, Manes.17G069600, Manes.06G156400, Manes.01G188500, Manes.04G117400, Manes.06G173700, Manes.13G083100, Manes.04G052100, Manes.15G186000, Manes.12G138200, Manes.14G114900, Manes.S024100, Manes.15G021700, Manes.08G022800, Manes.15G028400,
Manes.12G158200, Manes.01G168600, Manes.07G061700, Manes.06G036800, Manes.07G126100, Manes.01G027500, Manes.14G019000, Manes.01G123100, Manes.09G170900, Manes.06G121500, Manes.15G154700, Manes.07G117500, Manes.13G140900, Manes.05G165900, Manes.03G107100, Manes.13G035400, Manes.16G021500, Manes.09G171600, Manes.04G144700, Manes.04G000800, Manes.08G116400, Manes.10G089000, Manes.09G045000, Manes.10G028900, Manes.08G092000,
Manes.13G137100, Manes.06G163600, Manes.07G066200, Manes.03G179800, Manes.01G003700, Manes.02G080700, Manes.16G059800, Manes.01G232600, Manes.17G107800, Manes.04G146300, Manes.02G021500, Manes.01G148800, Manes.17G062700, Manes.S032400, Manes.02G047300, Manes.01G212900, Manes.04G165400, Manes.11G152700, Manes.02G055600, Manes.02G079400, Manes.14G026800, Manes.09G143800, Manes.S024300, Manes.14G003400, Manes.10G080000,
Manes.09G044900, Manes.15G116500, Manes.10G109900, Manes.01G267100, Manes.17G102000, Manes.01G125300, Manes.01G070000, Manes.S024400, Manes.05G154200, Manes.10G089300, Manes.12G039400, Manes.03G039500, Manes.05G075600, Manes.16G082300, Manes.01G167900

Regulon: Manes.01G144500 targets
